# RNA polymerase - Nitrospira moscoviensis
KEGG pathway nmv03020
Organism: Nitrospira moscoviensis (Prokaryotes > Bacteria > Nitrospirota > Nitrospira)
Derived from the reference map by orthology, which does not show that the pathway is active here.
Class: Genetic Information Processing > Transcription

[Genes]
  rpoB (NITMOv2_1199): RNA polymerase, beta subunit [K03043; EC 2.7.7.6]
  rpoC (NITMOv2_1200): RNA polymerase, beta prime subunit [K03046; EC 2.7.7.6]
  rpoA (NITMOv2_1233): RNA polymerase, alpha subunit [K03040; EC 2.7.7.6]
  rpoZ (NITMOv2_2078): DNA-directed RNA polymerase subunit omega [K03060; EC 2.7.7.6]
